Glyoxylate and dicarboxylate metabolism - Triticum urartu (red wild einkorn wheat)
KEGG pathway tua00630
Organism: Triticum urartu (red wild einkorn wheat) (Eukaryotes > Plants > Monocots > Grass family)
Derived from the reference map by orthology, which does not show that the pathway is active here.
Class: Metabolism > Carbohydrate metabolism

[Photorespiration (module M00532, complete in this genome)]
Step 1: D-Ribulose 1,5-bisphosphate => 2-Phosphoglycolate + 3-Phospho-D-glycerate. D-Ribulose 1,5-bisphosphate + Oxygen <=> 3-Phospho-D-glycerate + 2-Phosphoglycolate (R03140, EC 4.1.1.39). Catalysed by ribulose-bisphosphate carboxylase large chain: 125525273, 125530842, 125532415, rbcL (16792922), 125542917, 125543018, 125544104; ribulose-bisphosphate carboxylase small chain: 125535358, 125535359, 125535360, 125535361, 125535362, 125535364, 125508945, 125508947.
Step 2: 2-Phosphoglycolate => Glycolate. 2-Phosphoglycolate + H2O <=> Glycolate + Orthophosphate (R01334, EC 3.1.3.18). Catalysed by phosphoglycolate phosphatase: 125509051, 125538817.
Step 3: Glycolate + Oxygen <=> Glyoxylate + Hydrogen peroxide (R00475, EC 1.1.3.15). Catalysed by (S)-2-hydroxy-acid oxidase: 125509777, 125510868, 125536297, 125537363, 125539758.
Step 4: Hydrogen peroxide => Oxygen. 2 Hydrogen peroxide <=> Oxygen + 2 H2O (R00009, EC 1.11.1.6). Catalysed by catalase: 125512263, 125519588, 125519720, 125519731.
Step 5: From the product of step 3: Glyoxylate + L-Glutamate => 2-Oxoglutarate + Glycine. Glycine + 2-Oxoglutarate <=> Glyoxylate + L-Glutamate (R00372, EC 2.6.1.4, 2.6.1.44). Catalysed by alanine-glyoxylate transaminase / serine-glyoxylate transaminase / serine-pyruvate transaminase: AGT (125524698); glutamate--glyoxylate aminotransferase: 125537550.
Alternative to step 5: Glyoxylate => Glycine. L-Alanine + Glyoxylate <=> Pyruvate + Glycine (R00369, EC 2.6.1.44). Catalysed by alanine-glyoxylate transaminase / serine-glyoxylate transaminase / serine-pyruvate transaminase: AGT; glutamate--glyoxylate aminotransferase: 125537550.
Step 6: Glycine => L-Serine. 5,10-Methylenetetrahydrofolate + Glycine + H2O <=> Tetrahydrofolate + L-Serine (R00945, EC 2.1.2.1). Catalysed by glycine hydroxymethyltransferase: 125513798, 125550567, SHM4 (125540044).
Step 7: L-Serine + Glyoxylate <=> Hydroxypyruvate + Glycine (R00588, EC 2.6.1.45). Catalysed by alanine-glyoxylate transaminase / serine-glyoxylate transaminase / serine-pyruvate transaminase: AGT.
Step 8: Hydroxypyruvate => D-Glycerate. D-Glycerate + NAD+ <=> Hydroxypyruvate + NADH + H+ (R01388, EC 1.1.1.29, 1.1.1.81). Catalysed by glycerate dehydrogenase: HPR (125515797); glyoxylate/hydroxypyruvate reductase: 125535109, 125540693, 125522524. Alternatively: D-Glycerate + NADP+ <=> Hydroxypyruvate + NADPH + H+ (R01392, EC 1.1.1.79, 1.1.1.81). Catalysed by glyoxylate/hydroxypyruvate reductase: 125535109, 125540693, 125522524; glyoxylate/succinic semialdehyde reductase: GLYR2 (125530540), GLYR1 (125516309).
Step 9: D-Glycerate => 3-Phospho-D-glycerate. ATP + D-Glycerate <=> ADP + 3-Phospho-D-glycerate (R01514, EC 2.7.1.31). Catalysed by D-glycerate 3-kinase: LOC125544537 (125544537).
Step 10: From the product of step 7: Glycine => Ammonia. Glycine + Tetrahydrofolate + NAD+ <=> 5,10-Methylenetetrahydrofolate + Ammonia + CO2 + NADH + H+ (R01221, EC 1.4.1.27). Catalysed by glycine cleavage system P protein (glycine dehydrogenase): 125544399; dihydrolipoyl dehydrogenase: 125546125, 125550834, 125551018, 125551083; glycine cleavage system T protein (aminomethyltransferase): LOC125539759 (125539759); glycine cleavage system H protein: 125514664, 125514825, 125551094, 125517488.

[Glyoxylate cycle (module M00012, complete in this genome)]
Step 1: Acetyl-CoA + Oxaloacetate <=> Citrate. Citrate + CoA <=> Acetyl-CoA + H2O + Oxaloacetate (R00351, EC 2.3.3.1). Catalysed by citrate synthase: 125510774, 125517598.
Step 2: Citrate <=> cis-Aconitate. Citrate <=> cis-Aconitate + H2O (R01325, EC 4.2.1.3). Catalysed by aconitate hydratase: 125530875, 125531209, 125521472, 125543650.
Step 3: cis-Aconitate <=> Isocitrate. Isocitrate <=> cis-Aconitate + H2O (R01900, EC 4.2.1.3). Catalysed by aconitate hydratase: 125530875, 125531209, 125521472, 125543650.
Step 4: Isocitrate => Glyoxylate. Isocitrate <=> Succinate + Glyoxylate (R00479, EC 4.1.3.1). Catalysed by isocitrate/methylisocitrate lyase: ICL (125536811).
Step 5: Acetyl-CoA + Glyoxylate <=> (S)-Malate. (S)-Malate + CoA <=> Acetyl-CoA + H2O + Glyoxylate (R00472, EC 2.3.3.9). Catalysed by malate synthase: MLS (125538786).
Step 6: (S)-Malate <=> Oxaloacetate. (S)-Malate + NAD+ <=> Oxaloacetate + NADH + H+ (R00342, EC 1.1.1.37). Catalysed by malate dehydrogenase: 125531389; malate dehydrogenase: 125506937, 125525771, 125530156, 125530273, 125520151, 125544281, 125544286.

[Further reactions]
Acetyl-CoA => Acetoacetyl-CoA. 2 Acetyl-CoA <=> CoA + Acetoacetyl-CoA (R00238, EC 2.3.1.9). Catalysed by acetyl-CoA C-acetyltransferase: 125507025, 125527965.
Formate <=> CO2. Formate + NAD+ <=> H+ + CO2 + NADH (R00519, EC 1.17.1.9). Catalysed by formate dehydrogenase: 125514309, 125521209.
Glycolate <=> Glyoxylate. Glycolate + NADP+ <=> Glyoxylate + NADPH + H+ (R00465, EC 1.1.1.79). Catalysed by glyoxylate/hydroxypyruvate reductase: 125535109, 125540693, 125522524; glyoxylate/succinic semialdehyde reductase: GLYR2, GLYR1.
Glycolate <=> Glyoxylate. Glycolate + NAD+ <=> Glyoxylate + NADH + H+ (R00717, EC 1.1.1.29). Catalysed by glycerate dehydrogenase: HPR.
L-Glutamate => L-Glutamine. ATP + L-Glutamate + Ammonia <=> ADP + Orthophosphate + L-Glutamine (R00253, EC 6.3.1.2). Catalysed by glutamine synthetase: 125531228, 125514541, 125552456, 125540064.
Acetate => Acetyl-CoA. ATP + Acetate + CoA <=> AMP + Diphosphate + Acetyl-CoA (R00235, EC 6.2.1.1). Catalysed by acetyl-CoA synthetase: 125529917, LOC125515440 (125515440), LOC125537987 (125537987); acetate/butyrate---CoA ligase: 125551919, 125551920.
N-Formylderivatives => Formate. Formamide + H2O <=> Formate + Ammonia (R00524, EC 3.5.1.49). Catalysed by formamidase: 125544873, 125547848, 125512884, 125516986.
N-Formylderivatives => Formate. 10-Formyltetrahydrofolate + H2O <=> Formate + Tetrahydrofolate (R00944, EC 3.5.1.10). Catalysed by formyltetrahydrofolate deformylase: LOC125527016 (125527016), LOC125527017 (125527017).

[Compounds on the reference map, across all species]
Oxygen; CO2; Ammonia; Pyruvate; Acetyl-CoA; L-Glutamate; 2-Oxoglutarate; Hydrogen peroxide; Acetate; Oxaloacetate; Glycine; Succinate; Glyoxylate; Formate; L-Glutamine; L-Serine; Succinyl-CoA; Propanoyl-CoA; Glycerone phosphate; Butanoyl-CoA; (S)-Malate; Citrate; Glycolate; Hydroxypyruvate; 3-Phospho-D-glycerate; Oxalate; D-Glycerate; Glycolaldehyde; Isocitrate; Oxalyl-CoA; Acetoacetyl-CoA; cis-Aconitate; meso-Tartaric acid; 2-Phospho-D-glycerate; (S)-Methylmalonyl-CoA; Formyl-CoA; Crotonoyl-CoA; Pentanoyl-CoA; (R,R)-Tartaric acid; Dihydroxyfumarate; 2-Phosphoglycolate; 4-Hydroxy-2-oxoglutarate; 2-Hydroxy-3-oxopropanoate; D-Ribulose 1,5-bisphosphate; (R)-Methylmalonyl-CoA; Ethylene glycol; Mesaconate; 3-Ethylmalate; 3-Oxalomalate; 3-Propylmalate; Formyl phosphate; 2-Hydroxy-3-oxoadipate; 2-Hydroxy-3-oxosuccinate; trans-2,3-Epoxysuccinate; (R)-3-Hydroxybutanoyl-CoA; L-threo-3-Methylaspartate; L-Malyl-CoA; L-erythro-3-Methylmalyl-CoA; 2-Methylfumaryl-CoA; N-Formylderivatives; (2S)-Ethylmalonyl-CoA; (2S)-Methylsuccinyl-CoA; (2R)-Ethylmalonyl-CoA; D-Ribulose 1-phosphate

[Modules complete in this genome]
Glyoxylate cycle (M00012)
Glycine cleavage system (M00621)
Photorespiration (M00532)

[Related pathways]
Glycolysis / Gluconeogenesis; Citrate cycle (TCA cycle); Pentose phosphate pathway; Ascorbate and aldarate metabolism; Fatty acid degradation; Purine metabolism; Alanine, aspartate and glutamate metabolism; Glycine, serine and threonine metabolism; Pyruvate metabolism; Carbon fixation by Calvin cycle; Vitamin B6 metabolism; Nitrogen metabolism
